# Streptococcus salivarius KSS10

Carbohydrate-active enzymes of this genome, by CAZy family (locus or protein name [GenBank protein]).
Taxonomy ID: 1304
Lineage: cellular organisms; Bacteria; Bacillati; Bacillota; Bacilli; Lactobacillales; Streptococcaceae; Streptococcus
Glycoside Hydrolases (GH) in 30 proteins; GlycosylTransferases (GT) in 42 proteins; Carbohydrate Esterases (CE) in 2 proteins; Carbohydrate-Binding Modules (CBM) in 10 proteins

GH1
  V6U69_01940 [XMC77184.1]
  V6U69_05220 [XMC75937.1]
GH2
  V6U69_03565 [XMC77494.1]
GH13
  V6U69_02525 [XMC77292.1]
  V6U69_03490 [XMC77479.1]
GH23
  V6U69_04200 [XMC77616.1]
GH25
  V6U69_06455 [XMC76177.1]
  V6U69_05135 [XMC75920.1]
GH32
  V6U69_01420 [XMC77086.1]
  V6U69_08495 (fragment) [XMC76554.1]
GH36
  V6U69_03530 [XMC77487.1]
GH66
  V6U69_09390 [XMC76726.1]
GH68
  V6U69_08490 [XMC76553.1]
GH70
  V6U69_05970 [XMC76081.1]
  V6U69_05965 [XMC76080.1]
  V6U69_03230 [XMC77428.1]
  V6U69_05960 [XMC76079.1]
  V6U69_03375 [XMC77456.1]
  V6U69_03360 [XMC77453.1]
GH73
  V6U69_05445 [XMC75981.1]
  V6U69_09535 [XMC76750.1]
  V6U69_07740 [XMC76420.1]
  V6U69_04510 [XMC77677.1]
GH77
  V6U69_05065 (MalQ) [XMC75906.1]
GH87
  V6U69_06410 [XMC76168.1]
GHnc
  V6U69_00125 [XMC76866.1]
GT2
  V6U69_01950 [XMC77186.1]
  V6U69_02790 [XMC77343.1]
  V6U69_02835 [XMC77352.1]
  V6U69_02785 [XMC77342.1]
  V6U69_02795 [XMC77344.1]
  V6U69_02180 (fragment) [XMC77227.1]
  V6U69_02765 [XMC77338.1]
  V6U69_05285 [XMC75950.1]
  V6U69_05280 [XMC75949.1]
  V6U69_05975 [XMC76082.1]
  V6U69_02175 [XMC77226.1]
  V6U69_02170 [XMC77225.1]
GT2+GT4
  V6U69_02815 [XMC77348.1]
GT2+GT8
  V6U69_03155 [XMC77413.1]
GT4
  V6U69_07370 [XMC76349.1]
  V6U69_01960 [XMC77188.1]
  V6U69_05300 [XMC75953.1]
  V6U69_02825 [XMC77350.1]
  V6U69_05305 [XMC75954.1]
  V6U69_07365 [XMC76348.1]
  V6U69_02830 [XMC77351.1]
  V6U69_05640 (PelF) [XMC76019.1]
  V6U69_08195 (GtfA) [XMC76506.1]
  V6U69_03185 (GtfA) [XMC77419.1]
GT5
  V6U69_03075 (GlgA) [XMC77398.1]
GT8
  V6U69_03190 (GtfB) [XMC77420.1]
  V6U69_08190 (GtfB) [XMC76505.1]
  V6U69_01955 [XMC77187.1]
  V6U69_01945 [XMC77185.1]
GT28
  V6U69_06300 [XMC76146.1]
GT35
  V6U69_05060 (GlgP) [XMC75905.1]
  V6U69_03080 [XMC77399.1]
GT51
  V6U69_00695 (Pbp1B) [XMC77757.1]
  V6U69_08995 (Pbp1A) [XMC76652.1]
  V6U69_09115 (Pbp2A) [XMC76675.1]
GT113
  V6U69_03205 [XMC77423.1]
  V6U69_05255 [XMC75944.1]
GT119
  V6U69_07795 [XMC76429.1]
GT125
  V6U69_05275 [XMC75948.1]
GTnc
  V6U69_02805 (fragment) [XMC77346.1]
CE4
  V6U69_02370 [XMC77262.1]
CE9
  V6U69_07715 (NagA) [XMC76415.1]
CBM41+CBM41+CBM48+GH13
  V6U69_05125 [XMC75918.1]
CBM41+CBM48+GH13
  V6U69_03055 (PulA) (fragment) [XMC77394.1]
CBM48+GH13
  V6U69_03060 (GlgB) [XMC77395.1]
CBM50
  V6U69_06485 [XMC76183.1]
  V6U69_00120 [XMC76865.1]
  V6U69_08055 [XMC76478.1]
  V6U69_01240 [XMC77051.1]
CBM66+GH32+CBM66
  V6U69_03950 [XMC77775.1]